Organism: Sandarakinorhabdus cyanobacteriorum. Proteins placed by automatic annotation (unreviewed entries).

Sub-pathway: L-serine from 3-phospho-D-glycerate
Step 1 of 3: phosphoglycerate dehydrogenase (EC 1.1.1.95); 2-oxoglutarate reductase (EC 1.1.1.399). Genes: CHU93_09160 (A0A255YHX3)
  (2R)-3-phosphoglycerate + NAD(+) = 3-phosphooxypyruvate + NADH + H(+) [RHEA:12641]
  (R)-2-hydroxyglutarate + NAD(+) = 2-oxoglutarate + NADH + H(+) [RHEA:49612]
Step 2 of 3: phosphoserine transaminase (EC 2.6.1.52). Genes: CHU93_09155 (A0A255YGH6)
  O-phospho-L-serine + 2-oxoglutarate = 3-phosphooxypyruvate + L-glutamate [RHEA:14329]
  4-(phosphooxy)-L-threonine + 2-oxoglutarate = (R)-3-hydroxy-2-oxo-4-phosphooxybutanoate + L-glutamate [RHEA:16573]
Step 3 of 3: phosphoserine phosphatase (EC 3.1.3.3). Genes: serB (CHU93_04405, A0A255YS70)
  O-phospho-D-serine + H2O = D-serine + phosphate [RHEA:24873]
  O-phospho-L-serine + H2O = L-serine + phosphate [RHEA:21208]

Pathway: L-serine biosynthesis (amino-acid biosynthesis) in Sandarakinorhabdus cyanobacteriorum.
